EMBL GEMs Sporosarcina newyorkensis 2681: Carbohydrates and related molecules
Organism: Sporosarcina newyorkensis 2681
8 reactions and 8 genes.
The model file names no subsystems; reactions are grouped by the subsystem or pathway that their identifiers have in BiGG, VMH, KEGG or MetaCyc, so a group may be only a fragment of its pathway.

reaction | equation | compartment | EC | gene rule | PMID
ALDD3: Aldehyde dehydrogenase  propanal  NAD | H2O + NAD+ + Propanal → 2 H+ + NADH + Propionate (n-C3:0) | cytosol | - | WP_009498734.1 | -
ALDD31_1: Aldehyde dehydrogenase  aminoacetaldehyde  NAD | H2O + NAD+ + Aminoacetaldehyde → Glycine + H+ + NADH | cytosol | - | WP_009498734.1 | -
ARABRr: Arabinose reductase | L-Arabinose + H+ + NADPH ⇌ NADP+ + L Arabinitol | cytosol | 1.1.1.2, 1.1.1.21 | WP_040759755.1 | -
FORAMD | H2O + Formamide → Formate + Ammonium | cytosol | 3.5.1.49 | - | -
GLXCBL: Glyoxalate carboligase | 2 Glyoxylate + H+ → CO2 + 2 Hydroxy 3 oxopropanoate | cytosol | 4.1.1.47 | WP_009498590.1 | -
HOXPRx: 2 hydroxy 3 oxopropionate reductase  NAD | (R)-Glycerate + NAD+ ⇌ H+ + NADH + 2 Hydroxy 3 oxopropanoate | cytosol | 1.1.1, 1.1.1.60 | WP_009765676.1 | -
SUCD5_BS: Succinate dehydrogenase | FADH2 [cytosol] + 2 H+ [extracellular space] + Menaquinone 7 [cytosol] → FAD [cytosol] + 2 H+ [cytosol] + Menaquinol 7 [cytosol] | several | - | WP_009497574.1 and WP_009497575.1 and WP_040759230.1 | -
TARTDC: Tartrate decarboxylase | H+ + L-tartrate → CO2 + (R)-Glycerate | cytosol | 4.1.1.73 | WP_009766612.1 | -